Organism: Spirodela polyrhiza
Source: MapMan bin assignment (MapMan store resource 545)

Genes assigned to this bin (2):
- spipo4g0110100
- spipo9g0039600

MapMan bin: Carbohydrate metabolism > gluconeogenesis > cytosolic fructose-1,6-bisphosphatase
Identifier: 3.10.3
Parent bin: Carbohydrate metabolism > gluconeogenesis
